Photosynthesis > CAM/C4 photosynthesis > phosphoenolpyruvate (PEP) carboxylase activity
Setaria italica, MapMan bin assignment (PLAZA 5.0)

Identifier: 1.4.1
Parent bin: Photosynthesis > CAM/C4 photosynthesis
Child terms with annotated genes: Photosynthesis > CAM/C4 photosynthesis > phosphoenolpyruvate (PEP) carboxylase activity > PEP carboxylase (6); Photosynthesis > CAM/C4 photosynthesis > phosphoenolpyruvate (PEP) carboxylase activity > PEP carboxylase regulatory kinase (PPCK) (2)

Photosynthesis > CAM/C4 photosynthesis > phosphoenolpyruvate (PEP) carboxylase activity > PEP carboxylase (6):
Seita.1G020700, Seita.5G324500, Seita.2G173700, Seita.5G147000, Seita.5G074200, Seita.4G175200

Photosynthesis > CAM/C4 photosynthesis > phosphoenolpyruvate (PEP) carboxylase activity > PEP carboxylase regulatory kinase (PPCK) (2):
Seita.1G358900, Seita.7G167900
